Organism: Rattus norvegicus (translated from human by orthology)
Evidence: text mining, prediction, high-throughput screens or automatic expansion of pathway diagrams; not curated as such by hand

Text-mined or predicted regulation:
Transcription factors without a cited paper, each regulates transcription of [this gene product]: A0A8I5ZMQ8, E2f4, Ets1, Foxa1 [PAZAR, DoRothEA confidence D]

Target: Trappc13
Identifier: A0A8I6AE67